Organism: Homo sapiens

Components:
- LRTM2 (Leucine-rich repeat and transmembrane domain-containing protein 2, UniProt Q8N967)
- ALG14 (UDP-N-acetylglucosamine transferase subunit ALG14, UniProt Q96F25)

hu.MAP: huMAP3_01846.1
Evidence: machine learning method evidence used in automatic assertion (ECO:0008004)

Complex: Predicted complex ALG14-LRTM2
Complex Portal accession: CPX-21298